DTTP biosynthesis in Pengzhenrongella sicca

Class: Pyrimidine metabolism. Proteins placed by automatic annotation (unreviewed entries).

Member: thymidylate synthase (EC 2.1.1.45). Genes: thyA (J4E96_06420, A0A8A4ZHZ4)
  dUMP + (6R)-5,10-methylene-5,6,7,8-tetrahydrofolate = 7,8-dihydrofolate + dTMP [RHEA:12104]
